MapMan bin: Protein biosynthesis > aminoacyl-tRNA synthetase activities > phenylalanine-tRNA ligase
Species: Zea mays
Database: MapMan bin assignment (MapMan store resource 537)
Identifier: 17.2.15
Parent bin: Protein biosynthesis > aminoacyl-tRNA synthetase activities

Genes assigned to this bin (2):
- LOC100280209 (uncharacterized LOC100280209)
- LOC100194290 (Phenylalanine--tRNA ligase chloroplastic/mitochondrial)
